Organism: Physcomitrella patens
Source: MossCyc enzyme list, placed on PMN pathways by enzyme name (computationally predicted pathway/genome database)

Reaction steps:
1. acetyl-CoA + L-glutamate => N-acetyl-L-glutamate + coenzyme A + H+ (EC 2.3.1.1)
   enzyme: N-acetylglutamate synthase, encoded by Pp3c10_11390, Pp3c2_3880, Pp3c9_2270
2. N-acetyl-L-glutamate + ATP => N-acetylglutamyl-phosphate + ADP (EC 2.7.2.8)
   enzyme: acetylglutamate kinase, encoded by Pp3c4_8600, Pp3c3_18520
   follows step 5
3. H+ + N-acetylglutamyl-phosphate + NADPH => N-acetyl-L-glutamate 5-semialdehyde + NADP+ + phosphate (EC 1.2.1.38)
   enzyme: N-acetylglutamylphosphate reductase, encoded by Pp3c8_22120, Pp3c24_19140
4. L-glutamate + N-acetyl-L-glutamate 5-semialdehyde <=> N-acetyl-L-ornithine + 2-oxoglutarate (EC 2.6.1.11)
   enzyme: N-acetylornithine aminotransferase, encoded by Pp3c21_11930, Pp3s30_720, Pp3c16_23960
5. L-glutamate + N-acetyl-L-ornithine => N-acetyl-L-glutamate + L-ornithine (EC 2.3.1.35)
   enzyme: acetylornithine acetyltransferase, encoded by Pp3c9_2270
6. 2 ATP + L-glutamine + hydrogen carbonate + H2O => L-glutamate + carbamoyl phosphate + 2 ADP + phosphate + 2 H+ (EC 6.3.5.5)
   enzyme: carbamoyl phosphate synthetase, encoded by Pp3s46_240, Pp3c11_11760, Pp3c2_19430, Pp3c1_11610, Pp3c1_18250, Pp3c7_8810
7. L-ornithine + carbamoyl phosphate <=> H+ + L-citrulline + phosphate (EC 2.1.3.3)
   enzyme: ornithine carbamoyltransferase, encoded by Pp3c15_7070, Pp3c9_2745, Pp3c9_2740
   follows step 5
8. L-aspartate + L-citrulline + ATP => H+ + L-arginino-succinate + diphosphate + AMP (EC 6.3.4.5)
   enzyme: argininosuccinate synthase, encoded by Pp3c1_33150, Pp3c12_4480
9. L-arginino-succinate => L-arginine + fumarate (EC 4.3.2.1)
   enzyme: argininosuccinate lyase, encoded by Pp3c18_13220, Pp3c17_19550

Genes (23): Pp3c10_11390, Pp3c2_3880, Pp3c9_2270, Pp3c4_8600, Pp3c3_18520, Pp3c8_22120, Pp3c24_19140, Pp3c21_11930, Pp3s30_720, Pp3c16_23960, Pp3s46_240, Pp3c11_11760, Pp3c2_19430, Pp3c1_11610, Pp3c1_18250, Pp3c7_8810, Pp3c15_7070, Pp3c9_2745, Pp3c9_2740, Pp3c1_33150, Pp3c12_4480, Pp3c18_13220, Pp3c17_19550

The pathway described above is: L-arginine biosynthesis II (acetyl cycle)

Identifier: ARGSYNBSUB-PWY
Pathway class: L-arginine Biosynthesis
Linked pathways: L-glutamate -> L-glutamate Biosynthesis
Evidence in the reference record: computational

Summary (from the reference record of this pathway):
In bacteria, fungi and plants, arginine is synthesized from ornithine. Ornithine can be formed either from the liner pathway (arginine biosynthesis I (via L-ornithine)), or from the cyclic pathway (depicted here). In the linear pathway, acetylornithine deacetylase (NAOD) is required for releasing ornithine from acetylornithine. NAOD activity has not been reported in plants. In the cyclic pathway, acetylornithine:N-acetylglutamate actyltransferase is required for releasing ornithine from acetylornithine. Arabidopsis homologs have been identified for catalyzing each of the steps in arginine biosynthesis. Yet, none has been demonstrated with enzyme activity experimentally.
